L-arabinan degradation in Mucilaginibacter ginsenosidivorax

Class: Glycan metabolism. Proteins placed by automatic annotation (unreviewed entries).

Other members. Genes: FSB76_18040 (A0A5B8W198)
